Acetyl-CoA biosynthesis in [Pasteurella] mairii

Class: Metabolic intermediate biosynthesis. Proteins placed by automatic annotation (unreviewed entries).

Sub-pathway: acetyl-CoA from acetate
Step 1 of 2: acetate kinase (EC 2.7.2.1). Genes: ackA (NCTC10699_00799, A0A379B409)
  acetate + ATP = acetyl phosphate + ADP [RHEA:11352]
Step 2 of 2: phosphate acetyltransferase (EC 2.3.1.8). Genes: pta (NCTC10699_00798, A0A379B3W4)
  acetyl-CoA + phosphate = acetyl phosphate + CoA [RHEA:19521]
